EMBL GEMs Lysobacter defluvii IMMIB APB 9 DSM 18482: genome-scale metabolic model of Lysobacter defluvii IMMIB APB 9 DSM 18482
Built automatically with CarveMe from the RefSeq genome (Machado et al. 2018, PMID 30192979).

The model has 1450 reactions, 1075 metabolites and 592 genes. Metabolites by compartment: cytosol 766, periplasm 188, extracellular space 121.
The model file names no subsystems; reactions are grouped by the subsystem or pathway that their identifiers have in BiGG, VMH, KEGG or MetaCyc, so a group may be only a fragment of its pathway.

Subsystems (reactions, genes):
- Glycerophospholipid metabolism: 154, 17
- Cell Envelope Biosynthesis: 123, 40
- Exchange and demand reactions: 121, 0
- Cofactor and Prosthetic Group Biosynthesis: 116, 101
- Transport, Inner Membrane: 105, 18
- Nucleotide Salvage Pathway: 78, 47
- Membrane Lipid Metabolism: 56, 28
- Transport, Outer Membrane Porin: 55, 4
- Alternate Carbon Metabolism: 49, 38
- Transport: 39, 26
- Inorganic Ion Transport and Metabolism: 28, 18
- Murein Recycling: 27, 17
- Transport, extracellular: 27, 16
- Arginine and proline metabolism: 26, 18
- Purine and Pyrimidine Biosynthesis: 22, 23
- Transport, Outer Membrane: 21, 14
- Tyrosine, Tryptophan, and Phenylalanine Metabolism: 19, 17
- Lipopolysaccharide Biosynthesis / Recycling: 19, 14
- Glycolysis / Gluconeogenesis: 17, 23
- Lysine metabolism: 16, 9
- Oxidative Phosphorylation: 16, 30
- Methionine Metabolism: 15, 9
- Histidine metabolism: 15, 15
- Reactions with no subsystem: 14, 5
- Cysteine Metabolism: 12, 13
- Pentose phosphate pathway: 12, 8
- Aromatic Compound degradation: 11, 2
- Folate Metabolism: 11, 12
- Threonine and Lysine Metabolism: 11, 8
- Murein Biosynthesis: 11, 7
- PHAs Metabolism: 10, 1
- Citric Acid Cycle: 10, 13
- Pyruvate metabolism: 9, 9
- Amino acids and related molecules: 9, 3
- Glycine and Serine Metabolism: 9, 7
- Valine, leucine, and isoleucine metabolism: 8, 3
- Nitrogen metabolism: 8, 5
- Tyrosine metabolism: 7, 4
- Aromatic Compounds Degradation, B Ketoadipate pathway: 7, 7
- Alanine and Aspartate Metabolism: 7, 9
- Anaplerotic Reactions: 7, 7
- Methylglyoxal Metabolism: 6, 5
- Lipids: 6, 3
- Vitamins and Cofactor Biosynthesis: 5, 2
- Glycine, serine and threonine metabolism: 4, 1
- Energy Metabolism: 4, 1
- Valine, leucine and isoleucine degradation: 4, 2
- Glutamate metabolism: 4, 5
- Carbohydrates and related molecules: 4, 2
- Glycine, serine, alanine, and threonine metabolism: 4, 2
- NAD Metabolism: 4, 3
- 4 hydroxyphenylacetate catabolism: 3, 1
- Fatty Acid Degradation: 3, 4
- Nucleotide Metabolism: 3, 3
- Redox Metabolism: 3, 1
- Folate biosynthesis: 3, 1
- Fatty acid activation: 3, 2
- Purine synthesis: 2, 1
- TCA cycle: 2, 2
- Glycerolipid metabolism: 2, 1
- Purine metabolism: 2, 0
- Pyrimidine metabolism: 2, 2
- Fatty Acid Metabolism: 2, 0
- Riboflavin metabolism: 2, 3
- Galactose metabolism: 2, 0
- Central Metabolism: 2, 3
- Biomass and maintenance functions: 2, 3
- Gluconeogenesis: 2, 2
- Pentose and glucuronate interconversions: 2, 1
- Benzoate degradation: 1, 1
- Aminosugars metabolism: 1, 0
- Propanoate metabolism: 1, 1
- Nucleotides and nucleic acids: 1, 0
- Nucleotides: 1, 1
- Coenzymes and prosthetic groups: 1, 1
- IMP Biosynthesis: 1, 2
- beta-Alanine metabolism: 1, 0
- Lysine biosynthesis: 1, 1
- Glyoxylate and dicarboxylate metabolism: 1, 1
- Butanoate metabolism: 1, 1
- Terpenoid backbone biosynthesis: 1, 1
- Citrate cycle (TCA cycle): 1, 1
- Channel-type facilitator: 1, 5
- Anaplerotic Pathway: 1, 0
- Starch and sucrose metabolism: 1, 1
- Fructose and mannose metabolism: 1, 1
- Polyprenyl Metabolism: 1, 1
- Inositol phosphate metabolism: 1, 1
- Other: 1, 0
- Amino Acid Metabolism: 1, 1
- Respiration: 1, 1
- Vitamin B6 metabolism: 1, 2
- SUC transport: 1, 0
- Cofactor and Prosthetic Group Metabolism: 1, 3
- UREA CYCLE: 1, 0

Biomass reaction Biomass reaction: 0.000215957 10-Formyltetrahydrofolate + 0.497466 L-Alanine + 0.000215957 S-Adenosyl-L-methionine + 0.286451 L-Arginine + 0.233442 L-Asparagine + 0.233442 L-Aspartate + 52.4155 ATP + 0.00504062 Calcium + 0.00504062 Chloride + 0.000557809 Coenzyme A + 9.68419e-05 Co2+ + 0.129292 CTP + 0.000686609 Cu2+ + 0.0886878 L-Cysteine + 0.0253397 DATP + 0.0261638 DCTP + 0.0261638 DGTP + 0.0253397 DTTP + 0.000215957 Flavin adenine dinucleotide oxidized + 0.00650293 Fe2+ + 0.00756142 Fe3+ + 0.254849 L-Glutamine + 0.254849 L-Glutamate + 0.59329 Glycine + 0.208303 GTP + 47.0666 H2O + 0.0917461 L-Histidine + 0.281354 L-Isoleucine + 0.189029 Potassium + 0.436303 L-Leucine + 0.332324 L-Lysine + 0.148832 L-Methionine + 0.00840103 Magnesium + 0.000215957 5,10-Methylenetetrahydrofolate + 0.000669178 Mn2+ + 9.68419e-05 Menaquinol 8 + 0.00177318 Nicotinamide adenine dinucleotide + 0.000432883 Nicotinamide adenine dinucleotide phosphate + 0.179414 L-Phenylalanine + 0.214074 L-Proline + 0.000215957 Pyridoxal 5'-phosphate + 0.000215957 Riboflavin + 0.208977 L-Serine + 0.004201 Sulfate + 0.000215957 5,6,7,8-Tetrahydrofolate + 0.000215957 Thiamine diphosphate + 0.245675 L-Threonine + 0.0550478 L-Tryptophan + 0.133541 L-Tyrosine + 0.0968419 Undecaprenyl-diphospho-N-acetylmuramoyl-(N-acetylglucosamine)-L-ala-D-glu-meso-2,6-diaminopimeloyl-D-ala-D-ala + 0.139553 UTP + 0.409798 L-Valine + 0.000330231 Zinc => 52.2462 ADP + 52.2462 H+ + 52.242 Phosphate + 0.749462 Diphosphate